7-cyano-7-deazaguanine biosynthesis in Photobacterium andalusiense

Class: Purine metabolism. Proteins placed by automatic annotation (unreviewed entries).

Member: 6-carboxytetrahydropterin synthase (EC 4.1.2.50). Genes: PAND9192_02188 (A0A1Y6MIA4)
  7,8-dihydroneopterin 3'-triphosphate + H2O = 6-carboxy-5,6,7,8-tetrahydropterin + triphosphate + acetaldehyde + 2 H(+) [RHEA:27966]
Member: 7-carboxy-7-deazaguanine synthase (EC 4.3.99.3). Genes: queE (PAND9192_00477, A0A1Y6M7L6)
  6-carboxy-5,6,7,8-tetrahydropterin + H(+) = 7-carboxy-7-carbaguanine + NH4(+) [RHEA:27974]
Member: 7-cyano-7-deazaguanine synthase (EC 6.3.4.20). Genes: queC (PAND9192_00177, A0A1Y6M5V7)
  7-carboxy-7-carbaguanine + NH4(+) + 2 ATP = 7-cyano-7-carbaguanine + 2 AMP + 2 diphosphate + 2 H(+) [RHEA:27982]
